Organism: Belnapia rosea. Proteins placed by automatic annotation (unreviewed entries).

Sub-pathway: L-seryl-tRNA(Sec) from L-serine and tRNA(Sec)
Step 1 of 1: serine--tRNA ligase (EC 6.1.1.11). Genes: serS (SAMN04487779_1001771, A0A1G6L756)
  tRNA(Sec) + L-serine + ATP = L-seryl-tRNA(Sec) + AMP + diphosphate + H(+) [RHEA:42580]
  tRNA(Ser) + L-serine + ATP = L-seryl-tRNA(Ser) + AMP + diphosphate + H(+) [RHEA:12292]

Pathway: selenocysteinyl-tRNA(Sec) biosynthesis (aminoacyl-trna biosynthesis) in Belnapia rosea.
